A KEGG organism pathway
Organism: Pseudodesulfovibrio portus (Prokaryotes > Bacteria > Thermodesulfobacteriota > Pseudodesulfovibrio)
Projected from a reference pathway through KEGG orthologs, so not all of it need apply to this organism.

Genes:
JCM14722_04950: transporter [K12340]
secD (JCM14722_02460): protein translocase subunit SecD [K03072]
secF (JCM14722_02450): protein-export membrane protein SecF [K03074]
secE (JCM14722_28240): protein translocase subunit SecE [K03073]
secG (JCM14722_01970): preprotein translocase subunit SecG [K03075]
secY (JCM14722_28560): protein translocase subunit SecY [K03076]
JCM14722_02470: hypothetical protein [K03210]
yidC (JCM14722_26750): membrane protein insertase YidC [K03217]
secA (JCM14722_13800): protein translocase subunit SecA [K03070; EC 7.4.2.8]
ftsY (JCM14722_31800): signal recognition particle receptor FtsY [K03110]
ffh (JCM14722_14040): signal recognition particle protein [K03106; EC 3.6.5.4]
tatA (JCM14722_00640): Sec-independent protein translocase protein TatA [K03116]
JCM14722_27520: hypothetical protein [K03117]

Name of this pathway: Bacterial secretion system - Pseudodesulfovibrio portus
KEGG pathway ppor03070
Class: Environmental Information Processing > Membrane transport
